Organism: Circinella minor. Proteins placed by automatic annotation (unreviewed entries).

Other members. Genes: INT45_000975 (A0A8H7RYT5)

Pathway: GDP-L-fucose biosynthesis via de novo pathway (nucleotide-sugar biosynthesis) in Circinella minor.
